Gut microbiome atlas model msp_1814: Lysine degradation
Organism: unclassified Parabacteroides (metagenomic species pangenome msp_1814)
3 reactions.
The model file names no subsystems; reactions are grouped by the subsystem or pathway that their identifiers have in BiGG, VMH, KEGG or MetaCyc, so a group may be only a fragment of its pathway.

1. L-Lysine 2,3-aminomutase, EC 5.4.3.2
   L-Lysine <=> L-beta-Lysine  (cytosol)

2. L-Lysine carboxy-lyase, EC 4.1.1.18
   L-Lysine + H+ => CO2 + Cadaverine  (cytosol)

3. 5,10-Methylenetetrahydrofolate:glycine hydroxymethyltransferase, EC 2.1.2.1, 4.1.2.-
   Glycine + 4-Trimethylammoniobutanal <=> 3-Hydroxy-N6,N6,N6-trimethyl-L-lysine  (cytosol)